Organism: Janthinobacterium agaricidamnosum NBRC 102515 = DSM 9628. Proteins placed by automatic annotation (unreviewed entries).

Sub-pathway: isopentenyl diphosphate from 1-deoxy-D-xylulose 5-phosphate
Step 1 of 6: 1-deoxy-D-xylulose-5-phosphate reductoisomerase (EC 1.1.1.267). Genes: dxr (GJA_2795, W0V6D9)
  2-C-methyl-D-erythritol 4-phosphate + NADP(+) = 1-deoxy-D-xylulose 5-phosphate + NADPH + H(+) [RHEA:13717]
Step 2 of 6: 2-C-methyl-D-erythritol 4-phosphate cytidylyltransferase (EC 2.7.7.60). Genes: ispD (GJA_3329, W0V561)
  2-C-methyl-D-erythritol 4-phosphate + CTP + H(+) = 4-CDP-2-C-methyl-D-erythritol + diphosphate [RHEA:13429]
Step 3 of 6: 4-(cytidine 5'-diphospho)-2-C-methyl-D-erythritol kinase (EC 2.7.1.148). Genes: ispE (GJA_4888, W0VC77)
  4-CDP-2-C-methyl-D-erythritol + ATP = 4-CDP-2-C-methyl-D-erythritol 2-phosphate + ADP + H(+) [RHEA:18437]
Step 4 of 6: 2-C-methyl-D-erythritol 2,4-cyclodiphosphate synthase (EC 4.6.1.12). Genes: ispF (GJA_3328, W0V9E3)
  4-CDP-2-C-methyl-D-erythritol 2-phosphate = 2-C-methyl-D-erythritol 2,4-cyclic diphosphate + CMP [RHEA:23864]
Step 5 of 6: (E)-4-hydroxy-3-methylbut-2-enyl-diphosphate synthase (flavodoxin) (EC 1.17.7.3). Genes: ispG (GJA_3460, W0V861)
  (2E)-4-hydroxy-3-methylbut-2-enyl diphosphate + oxidized [flavodoxin] + H2O + 2 H(+) = 2-C-methyl-D-erythritol 2,4-cyclic diphosphate + reduced [flavodoxin] [RHEA:43604]
Step 6 of 6: 4-hydroxy-3-methylbut-2-enyl diphosphate reductase (EC 1.17.7.4). Genes: ispH (GJA_1143, W0V3E9)
  isopentenyl diphosphate + 2 oxidized [2Fe-2S]-[ferredoxin] + H2O = (2E)-4-hydroxy-3-methylbut-2-enyl diphosphate + 2 reduced [2Fe-2S]-[ferredoxin] + 2 H(+) [RHEA:24488]
  dimethylallyl diphosphate + 2 oxidized [2Fe-2S]-[ferredoxin] + H2O = (2E)-4-hydroxy-3-methylbut-2-enyl diphosphate + 2 reduced [2Fe-2S]-[ferredoxin] + 2 H(+) [RHEA:24825]

Pathway: isopentenyl diphosphate biosynthesis via DXP pathway (isoprenoid biosynthesis) in Janthinobacterium agaricidamnosum NBRC 102515 = DSM 9628.
